LPS lipid A biosynthesis in Paraglaciecola psychrophila 170

Class: Bacterial outer membrane biogenesis. Proteins placed by automatic annotation (unreviewed entries).

Member: glucosamine-1-phosphate N-acetyltransferase (EC 2.3.1.157); UDP-N-acetylglucosamine diphosphorylase (EC 2.7.7.23). Genes: glmU (C427_0583, K6ZSM7)
  alpha-D-glucosamine 1-phosphate + acetyl-CoA = N-acetyl-alpha-D-glucosamine 1-phosphate + CoA + H(+) [RHEA:13725]
  N-acetyl-alpha-D-glucosamine 1-phosphate + UTP + H(+) = UDP-N-acetyl-alpha-D-glucosamine + diphosphate [RHEA:13509]
Member: UDP-3-O-(3-hydroxymyristoyl)glucosamine N-acyltransferase (EC 2.3.1.191). Genes: lpxD (C427_4093, M4RU61)
  a UDP-3-O-[(3R)-3-hydroxyacyl]-alpha-D-glucosamine + a (3R)-hydroxyacyl-[ACP] = a UDP-2-N,3-O-bis[(3R)-3-hydroxyacyl]-alpha-D-glucosamine + holo-[ACP] + H(+) [RHEA:53836]
Member: lipid-A-disaccharide synthase (EC 2.4.1.182). Genes: lpxB (C427_4090, K7AF59)
  a lipid X + a UDP-2-N,3-O-bis[(3R)-3-hydroxyacyl]-alpha-D-glucosamine = a lipid A disaccharide + UDP + H(+) [RHEA:67828]
